Target: HMCN1
Organism: Homo sapiens
Evidence: text mining, prediction, high-throughput screens or automatic expansion of pathway diagrams; not curated as such by hand
Identifier: Q96RW7
Protein name: Hemicentin-1

Text-mined or predicted regulation:
1. Transcription factors without a cited paper, each regulates transcription of HMCN1: AHR, ARNT, CEBPB, CEBPG, FOSL1, FOXO1, GTF2B, HIF1A, JUN, LHX2, MAFF, MAFG, MAFK, MEIS2, NCOA1, NCOA2, NCOA3, NME2, NR1H3, NR5A2, OTX2, PAX6, PAX8, SOX10, SPIB, TAL1, TEAD1, TFAP2A, TP73, XBP1, ZNF143 [ReMap, DoRothEA confidence D]; ESR1 [ARACNe-GTEx, PAZAR, ReMap, DoRothEA confidence B]; FOS, GATA2, GATA3, SOX2 [PAZAR, ReMap, DoRothEA confidence B]; HNF4A, MITF, PRDM14, STAT1, TFAP2C [PAZAR, DoRothEA confidence D]; NR2F2, PBX3 [ARACNe-GTEx, ReMap, DoRothEA confidence C]; ONECUT1 [JASPAR, ReMap, DoRothEA confidence C]; RUNX2 [HOCOMOCO, ReMap, DoRothEA confidence C]